thymine degradation

Organism: Populus trichocarpa
Source: PoplarCyc Gramene table (computationally predicted pathway/genome database)

Identifier: PWY-6430
Synonyms: uracil degradation (reductive)
Pathway class: Pyrimidine Nucleobase Degradation
Linked pathways: thymine -> pyrimidine deoxyribonucleosides degradation
Evidence in the reference record: computational

Summary (from the reference record of this pathway):
General Background Pyrimidines can be catabolized through three different pathways. The best characterized is the reductive pathway (this pathway and uracil degradation II (reductive)) in which pyrimidines are reduced toβ-amino acids, CO2 and ammonia. The pathway is found in mammals, plants, some fungi and microorganisms [PMID 13428755, 13416173, 16656066, 16655478, 10656811]. The oxidative pathway (see uracil degradation I (oxidative)) is only found in a few bacterial species and has not been characterized nearly as well. In it uracil is converted to urea and malonate via barbiturate [PMID 12981104, 14955523]. A third pathway has recently been discovered in E. coli and other bacteria, but has not been characterized yet [PMID 16540542]. About This Pathway Some bacterial species are known to catabolize pyrimidines via a reductive pathway leading to the production of β-amino acids. The reductive pathway has been observed in various microorganisms including Clostridium uracilicum [PMID 13416173, 13416174], Acidovorax facilis [PMID 4986615], Escherichia coli B [PMID 3553866], Pseudomonas aeruginosa [PMID 1903745], Ralstonia pickettii [PMID 7710277], Pseudomonas stutzeri, Pseudomonas putida [PMID 11759049], Burkholderia cepacia, Salmonella enterica enterica serovar Typhimurium [PMID 3926948] and Brevibacillus agri [PMID 12670488]. The reductive pathway of thymine is essentially the same in mammalian tissues [PMID 12981074, 13428755]. The product of the pathway, (R)-3-amino-2-methylpropanoate, is is a non-protein amino acid [PMID 4841987]. The stereoisomer of this compound, (S)-3-amino-2-methylpropanoate, is produced via the degradation of L-valine (see valine degradation I). While the (S) isomer is reabsorbed into the plasma, the (R) isomer is eliminated in urine [PMID 4841987, 6945923]. The pathway proceeds in three sequential enzymatic steps. The first enzyme is (NADP)-dependent dihydropyrimidine dehydrogenase (EC 1.3.1.2), which catalyzes the reversible reduction of both uracil and thymine to 5,6-dihydrouracil and 5,6-dihydrothymine, respectively. The second enzyme, dihydropyrimidinase (EC 3.5.2.2) performs reversible hydrolytic ring-opening of 5,6-dihydrouracil and 5,6-dihydrothymine to 3-ureidopropionate and 3-ureido-isobutyrate, respectively. Finally, 3-amino-isobutyrate synthase / β-alanine synthase (EC 3.5.1.6) catalyzes the irreversible hydrolysis of 3-ureidopropionate and 3-ureido-isobutyrate to β-alanine and 3-amino-isobutyrate, respectively, in a reaction that produces ammonium and carbon dioxide.

Reactions in order:
1. thymine + NADPH + H+ => 5,6-dihydrothymine + NADP+ (EC 1.3.1.2; RXN-11209)
   no enzyme is linked to this step in the database
2. 5,6-dihydrothymine + H2O => 3-(carbamoylamino)-2-methylpropanoate + H+ (EC 3.5.2.2; RXN-11211)
   enzyme: dihydropyrimidinase, encoded by GDPS-52031, GDPS-46815
3. 3-(carbamoylamino)-2-methylpropanoate + H2O + 2 H+ => (R)-3-amino-2-methylpropanoate + ammonium + CO2 (EC 3.5.1.6; RXN-11210)
   enzyme: β-ureidopropionase, encoded by GDPS-50584

Genes (3): GDPS-52031, GDPS-46815, GDPS-50584
